Organism: Cannabis sativa Purple Kush
Source: Csativa_pkCyc enzyme list, placed on PMN pathways by enzyme name (computationally predicted pathway/genome database)

Reaction steps:
1. 2 ATP + hydrogen carbonate + ammonium => 2 ADP + phosphate + carbamoyl phosphate + 2 H+ (EC 6.3.4.16)
   enzyme: ammonia-dependent carbamoyl-phosphate synthase, encoded by PK26932.1, PK10620.1, PK07159.1, PK01642.1, PK17815.1, PK27012.1
2. L-ornithine + carbamoyl phosphate <=> H+ + L-citrulline + phosphate (EC 2.1.3.3)
   enzyme: ornithine carbamoyltransferase, encoded by PK11254.1
   follows step 5
3. L-aspartate + L-citrulline + ATP => H+ + L-arginino-succinate + diphosphate + AMP (EC 6.3.4.5)
   enzyme: argininosuccinate synthase, encoded by PK08061.1, PK03645.1, PK07047.1
4. L-arginino-succinate => L-arginine + fumarate (EC 4.3.2.1)
   enzyme: argininosuccinate lyase, encoded by PK07682.1
5. H2O + L-arginine => urea + L-ornithine (EC 3.5.3.1)
   enzyme: arginase, encoded by PK06658.1

Genes (12): PK26932.1, PK10620.1, PK07159.1, PK01642.1, PK17815.1, PK27012.1, PK11254.1, PK08061.1, PK03645.1, PK07047.1, PK07682.1, PK06658.1

This is the pathway urea cycle

Identifier: PWY-4984
Synonyms: Krebs ornithine cycle; Krebs-Henseleit cycle
Pathway class: Nitrogen Compound Metabolism
Evidence in the reference record: computational

Summary (from the reference record of this pathway):
General background: L-arginine is an essential protein amino acid which is involved in a variety of vital cellular and developmental functions and is metabolized in several pathways, e.g. in the urea cycle (this pathway). Arginine contributes to the biosynthesis of polyamines (compare superpathway of polyamine biosynthesis), represents a storage and transport form of nitrogen and is a precursor for the formation of the signaling molecule nitric oxide (NO) (see citrulline-nitric oxide cycle) [PMID 13958361]. It has been shown that in plants arginine embodies the highest amount of free amino acid nitrogen which can reach up to 50% in developing seedlings [PMID 16666818]. In this cycle urea is formed from two amino groups stemming from arginine and ammonia. In comparison to ammonia urea is a rather nontoxic compound and may serve as storage compound for recyclable nitrogen. About the pathway: Most but not all enzymes involved in the urea cycle have been characterized in plants. While information about argininosuccinate synthase and carbamoyl phosphate synthase (ammonia) remains sparse the three residual enzymes, ornithine carbamoyltransferase, argininosuccinate lyase and arginase have been distinguished in Arabidopsis thaliana. The cDNA encoding for ornithine carbamoyltransferase (OTC) catalyzing the formation of citrulline has been identified from a T-DNA-tagged mutant [PMID 10561504] and the argininosuccinate lyase, the enzyme that reversibly converts argininosuccinate to arginine and fumarate has been partially purified from Arabidopsis [PMID 17651442]. The last step in the pathway the hydrolyzation of arginine to form ornithine under the liberation of urea is catalyzed by arginase. The enzymatic activity has bee confirmed by functional complementation of an arginase-deficient yeast mutant [PMID 7770544]. Arginase has been localized to mitochondria in soybean [PMID 10787060] which is also expected to be the case for other plants. Therefore arginine must enter the mitochondrion for further metabolization (e.g. arginase), and the resulting ornithine is exported from this organelle indicating the existence of amino acid transporters involved in the pathway. Recently mitochondrial transporters specific for arginine have been found and characterized in Arabidopsis supporting the current view of the pathway [PMID 16730327].
